Polypeptide chain elongation in Mesoplasma coleopterae

Class: Protein biosynthesis. Proteins placed by automatic annotation (unreviewed entries).

Other members. Genes: efp (MCOLE_v1c04240, A0A2K8P2G1)
